One subsystem of Minicystis-rosea (paromita98/RECONSTRUCTION-OF-GENOME-SCALE-METABOLIC-MODEL), a genome-scale metabolic model of Minicystis rosea: 20 reactions and 3 genes.

1. L-Tryptophan decarboxy-lyase, EC 4.1.1.28, 4.1.1.105
   H+ + L-Tryptophan -> CO2 + Tryptamine  (cytosol)
   Genes: NZ_CP016211_1_11373422_11374807 or NZ_CP016211_1_15368394_15369776

2. Tryptamine:oxygen oxidoreductase(deaminating)(flavin-containing), EC 1.4.3.4, 1.4.3.9
   H2O + O2 + Tryptamine -> H2O2 + NH3 + Indoleacetaldehyde  (cytosol)
   Genes: NZ_CP016211_1_7279936_7278818

3. indole-3-acetaldehyde:oxygen oxidoreductase, EC 1.2.3.7
   H2O + O2 + Indoleacetaldehyde -> H+ + H2O2 + Indoleacetate  (cytosol)

4. Tyramine:oxygen oxidoreductase(deaminating)(flavin-containing), EC 1.4.3.4, 1.4.3.9
   H2O + O2 + Tyramine -> H2O2 + NH3 + 4-Hydroxyphenylacetaldehyde  (cytosol)
   Genes: NZ_CP016211_1_7279936_7278818

5. Aminoacetone:oxygen oxidoreductase(deaminating)(flavin-containing), EC 1.4.3.4, 1.4.3.9
   H2O + O2 + Aminoacetone -> H2O2 + NH3 + 2-Oxopropanal  (cytosol)
   Genes: NZ_CP016211_1_7279936_7278818

6. 4-[(1R)-2-Amino-1-hydroxyethyl]-1,2-benzenediol:oxygen oxidoreductase(deaminating)(flavin-containing), EC 1.4.3.4, 1.4.3.9
   H2O + O2 + Arterenol -> H2O2 + NH3 + 3,4-Dihydroxymandelaldehyde  (cytosol)
   Genes: NZ_CP016211_1_7279936_7278818

7. Phenethylamine:oxygen oxidoreductase (deaminating), EC 1.4.3.4, 1.4.3.9
   H2O + O2 + Phenethylamine -> H2O2 + NH3 + alpha-Tolualdehyde  (cytosol)
   Genes: NZ_CP016211_1_7279936_7278818

8. 5-Hydroxytryptamine:oxygen oxidoreductase(deaminating)(flavin-containing), EC 1.4.3.4, 1.4.3.9
   H2O + O2 + Serotonin -> H2O2 + NH3 + 5-Hydroxyindoleacetaldehyde  (cytosol)
   Genes: NZ_CP016211_1_7279936_7278818

9. 4-[(1R)-1-Hydroxy-2-(methylamino)ethyl]-1,2-benzenediol:oxygen oxidoreductase(deaminating)(flavin-containing), EC 1.4.3.4, 1.4.3.9
   H2O + O2 + L-Adrenaline -> H2O2 + Methanamine + 3,4-Dihydroxymandelaldehyde  (cytosol)
   Genes: NZ_CP016211_1_7279936_7278818

10. N-Acetylputrescine:oxygen oxidoreductase(deaminating)(flavin-containing), EC 1.4.3.4, 1.4.3.9
   H2O + O2 + N-Acetylputrescine -> H2O2 + NH3 + N4-Acetylaminobutanal  (cytosol)
   Genes: NZ_CP016211_1_7279936_7278818

11. 4-(2-Aminoethyl)-1,2-benzenediol:oxygen oxidoreductase(deaminating)(flavin-containing), EC 1.4.3.4, 1.4.3.9
   H2O + O2 + Dopamine -> H2O2 + NH3 + Protocatechuatealdehyde  (cytosol)
   Genes: NZ_CP016211_1_7279936_7278818

12. N-Methylhistamine:oxygen oxidoreductase (deaminating) (copper-containing), EC 1.4.3.4, 1.4.3.9
   H2O + O2 + 3-Methylhistamine -> H2O2 + NH3 + Methylimidazoleacetaldehyde  (cytosol)
   Genes: NZ_CP016211_1_7279936_7278818

13. 3-Methoxytyramine:oxygen oxidoreductase (deaminating) (copper-containing), EC 1.4.3.4, 1.4.3.9
   H2O + O2 + 3-Methoxytyramine -> H2O2 + NH3 + 3-Methoxy-4-hydroxyphenylacetaldehyde  (cytosol)
   Genes: NZ_CP016211_1_7279936_7278818

14. L-Normetanephrine:oxygen oxidoreductase (deaminating) (copper-containing), EC 1.4.3.4, 1.4.3.9
   H2O + O2 + L-Normetanephrine -> H2O2 + NH3 + 3-Methoxy-4-hydroxyphenylglycolaldehyde  (cytosol)
   Genes: NZ_CP016211_1_7279936_7278818

15. L-Metanephrine:oxygen oxidoreductase (deaminating) (flavin-containing), EC 1.4.3.4, 1.4.3.9
   H2O + O2 + L-Metanephrine -> H2O2 + Methanamine + 3-Methoxy-4-hydroxyphenylglycolaldehyde  (cytosol)
   Genes: NZ_CP016211_1_7279936_7278818

16. 3-Hydroxykynurenamine:oxygen oxidoreductase(deaminating)(flavin-containing), EC 1.4.3.4, 1.4.3.9
   O2 + 3-Hydroxykynurenamine -> H2O2 + NH3 + Quinoline-4,8-diol  (cytosol)
   Genes: NZ_CP016211_1_7279936_7278818

17. 5-Hydroxykynurenamine:oxygen oxidoreductase(deaminating)(flavin-containing), EC 1.4.3.4, 1.4.3.9
   O2 + 5-Hydroxykynurenamine -> H2O2 + NH3 + Quinoline-4,6-diol  (cytosol)
   Genes: NZ_CP016211_1_7279936_7278818

18. didemethylcitalopram:oxygen oxidoreductase(deaminating)(flavin-containing), EC 1.4.3.4, 1.4.3.9
   H2O + O2 + Didemethylcitalopram -> H2O2 + NH3 + Citalopram aldehyde  (cytosol)
   Genes: NZ_CP016211_1_7279936_7278818

19. Citalopram:oxygen oxidoreductase(deaminating)(flavin-containing), EC 1.4.3.4, 1.4.3.9
   H2O + O2 + Citalopram -> H2O2 + Citalopram aldehyde + (CH3)2NH  (cytosol)
   Genes: NZ_CP016211_1_7279936_7278818

20. Demethylcitalopram:oxygen oxidoreductase(deaminating)(flavin-containing), EC 1.4.3.4, 1.4.3.9
   H2O + O2 + Demethylcitalopram -> H2O2 + Methanamine + Citalopram aldehyde  (cytosol)
   Genes: NZ_CP016211_1_7279936_7278818

Genes: NZ_CP016211_1_11373422_11374807, NZ_CP016211_1_15368394_15369776, NZ_CP016211_1_7279936_7278818

Subsystem: L-tryptophan degradation VI (via tryptamine)